Hydrogen sulfide biosynthesis in Gloeobacter kilaueensis JS1

Class: Sulfur metabolism. Proteins placed by automatic annotation (unreviewed entries).

Sub-pathway: sulfite from sulfate
Step 1 of 3: sulfate adenylyltransferase (EC 2.7.7.4). Genes: met3 (GKIL_3892, U5QML0)
  sulfate + ATP + H(+) = adenosine 5'-phosphosulfate + diphosphate [RHEA:18133]
Step 2 of 3: adenylyl-sulfate kinase (EC 2.7.1.25). Genes: cysC (GKIL_4340, U5QNS5)
  adenosine 5'-phosphosulfate + ATP = 3'-phosphoadenylyl sulfate + ADP + H(+) [RHEA:24152]
Step 3 of 3: phosphoadenylyl-sulfate reductase (thioredoxin) (EC 1.8.4.8). Genes: cysH (GKIL_0651, U5QD99)
  [thioredoxin]-disulfide + sulfite + adenosine 3',5'-bisphosphate + 2 H(+) = [thioredoxin]-dithiol + 3'-phosphoadenylyl sulfate [RHEA:11724]
